# Biosynthesis of vancomycin group antibiotics - Streptomyces parvus
KEGG pathway spaz01055
Organism: Streptomyces parvus (Prokaryotes > Bacteria > Actinomycetota > Streptomyces)
The steps and any description are KEGG's general ones. This genome's genes are matched to them by orthology.
Only part of this genome's gene assignments is listed here.
Class: Metabolism > Metabolism of terpenoids and polyketides

Reactions:
  dTDP-glucose => dTDP-4-oxo-6-deoxy-D-glucose. dTDP-glucose <=> dTDP-4-oxo-6-deoxy-D-glucose + H2O (R06513, EC 4.2.1.46). Catalysed by dTDP-glucose 4,6-dehydratase: rfbB (ABXI76_00295).
  dTDP-3,4-dioxo-2,6-dideoxy-D-glucose => dTDP-3-amino-2,3,6-trideoxy-4-keto-D-glucose. dTDP-3,4-dioxo-2,6-dideoxy-D-glucose + L-Glutamate <=> dTDP-3-amino-2,3,6-trideoxy-4-keto-D-glucose + 2-Oxoglutarate (R06631, EC 2.6.1.-). Catalysed by dTDP-3-amino-2,3,6-trideoxy-4-keto-D-glucose/dTDP-3-amino-3,4,6-trideoxy-alpha-D-glucose/dTDP-2,6-dideoxy-D-kanosamine transaminase: ABXI76_00240.
